A KEGG organism pathway
Organism: Staphylococcus saprophyticus (Prokaryotes > Bacteria > Bacilli > Staphylococcus)
Derived from the reference map by orthology, which does not show that the pathway is active here.

[Reaction sequence 1]
Step 1: Acetyl-[acyl-carrier protein] + Malonyl-[acyl-carrier protein] => Acetoacetyl-[acp]. Acetyl-[acyl-carrier protein] + Malonyl-[acyl-carrier protein] <=> Acetoacetyl-[acp] + CO2 + Acyl-carrier protein (R04355, EC 2.3.1.179). Catalysed by 3-oxoacyl-[acyl-carrier-protein] synthase II: SSP1797.
Step 2: Acetoacetyl-[acp] <=> (3R)-3-Hydroxybutanoyl-[acyl-carrier protein]. (3R)-3-Hydroxybutanoyl-[acyl-carrier protein] + NADP+ <=> Acetoacetyl-[acp] + NADPH + H+ (R04533, EC 1.1.1.100). Catalysed by 3-oxoacyl-[acyl-carrier protein] reductase: SSP1485, SSP1530, SSP1538.
Step 3: (3R)-3-Hydroxybutanoyl-[acyl-carrier protein] <=> But-2-enoyl-[acyl-carrier protein]. (3R)-3-Hydroxybutanoyl-[acyl-carrier protein] <=> But-2-enoyl-[acyl-carrier protein] + H2O (R04428, EC 4.2.1.59). Catalysed by 3-hydroxyacyl-[acyl-carrier-protein] dehydratase: SSP0785.
Step 4: But-2-enoyl-[acyl-carrier protein] <=> Butyryl-[acp]. Butyryl-[acp] + NAD+ <=> But-2-enoyl-[acyl-carrier protein] + NADH + H+ (R04429, EC 1.3.1.9). Catalysed by enoyl-[acyl-carrier protein] reductase I: SSP1774. Alternatively: Butyryl-[acp] + NADP+ <=> But-2-enoyl-[acyl-carrier protein] + NADPH + H+ (R04430, EC 1.3.1.10). Catalysed by enoyl-[acyl-carrier protein] reductase I: SSP1774.
Step 5: Butyryl-[acp] + Malonyl-[acyl-carrier protein] => 3-Oxohexanoyl-[acp]. Butyryl-[acp] + Malonyl-[acyl-carrier protein] <=> 3-Oxohexanoyl-[acp] + CO2 + Acyl-carrier protein (R04952, EC 2.3.1.179). Catalysed by 3-oxoacyl-[acyl-carrier-protein] synthase II: SSP1797.
Step 6: 3-Oxohexanoyl-[acp] <=> (3R)-3-Hydroxyhexanoyl-[acyl-carrier protein]. (3R)-3-Hydroxyhexanoyl-[acyl-carrier protein] + NADP+ <=> 3-Oxohexanoyl-[acp] + NADPH + H+ (R04953, EC 1.1.1.100). Catalysed by 3-oxoacyl-[acyl-carrier protein] reductase: SSP1485, SSP1530, SSP1538.
Step 7: (3R)-3-Hydroxyhexanoyl-[acyl-carrier protein] <=> trans-Hex-2-enoyl-[acp]. (3R)-3-Hydroxyhexanoyl-[acyl-carrier protein] <=> trans-Hex-2-enoyl-[acp] + H2O (R04954, EC 4.2.1.59). Catalysed by 3-hydroxyacyl-[acyl-carrier-protein] dehydratase: SSP0785.
Step 8: trans-Hex-2-enoyl-[acp] <=> Hexanoyl-[acp]. Hexanoyl-[acp] + NAD+ <=> trans-Hex-2-enoyl-[acp] + NADH + H+ (R04955, EC 1.3.1.9). Catalysed by enoyl-[acyl-carrier protein] reductase I: SSP1774. Alternatively: Hexanoyl-[acp] + NADP+ <=> trans-Hex-2-enoyl-[acp] + NADPH + H+ (R04956, EC 1.3.1.10). Catalysed by enoyl-[acyl-carrier protein] reductase I: SSP1774.
Step 9: Hexanoyl-[acp] + Malonyl-[acyl-carrier protein] => 3-Oxooctanoyl-[acp]. Hexanoyl-[acp] + Malonyl-[acyl-carrier protein] <=> 3-Oxooctanoyl-[acp] + CO2 + Acyl-carrier protein (R04957, EC 2.3.1.179). Catalysed by 3-oxoacyl-[acyl-carrier-protein] synthase II: SSP1797.
Step 10: 3-Oxooctanoyl-[acp] <=> (3R)-3-Hydroxyoctanoyl-[acyl-carrier protein]. (3R)-3-Hydroxyoctanoyl-[acyl-carrier protein] + NADP+ <=> 3-Oxooctanoyl-[acp] + NADPH + H+ (R04536, EC 1.1.1.100). Catalysed by 3-oxoacyl-[acyl-carrier protein] reductase: SSP1485, SSP1530, SSP1538.
Step 11: (3R)-3-Hydroxyoctanoyl-[acyl-carrier protein] <=> trans-Oct-2-enoyl-[acp]. (3R)-3-Hydroxyoctanoyl-[acyl-carrier protein] <=> trans-Oct-2-enoyl-[acp] + H2O (R04537, EC 4.2.1.59). Catalysed by 3-hydroxyacyl-[acyl-carrier-protein] dehydratase: SSP0785.
Step 12: trans-Oct-2-enoyl-[acp] <=> Octanoyl-[acp]. Octanoyl-[acp] + NAD+ <=> trans-Oct-2-enoyl-[acp] + NADH + H+ (R04958, EC 1.3.1.9). Catalysed by enoyl-[acyl-carrier protein] reductase I: SSP1774. Alternatively: Octanoyl-[acp] + NADP+ <=> trans-Oct-2-enoyl-[acp] + NADPH + H+ (R04959, EC 1.3.1.10). Catalysed by enoyl-[acyl-carrier protein] reductase I: SSP1774.
Step 13: Octanoyl-[acp] + Malonyl-[acyl-carrier protein] => 3-Oxodecanoyl-[acp]. Octanoyl-[acp] + Malonyl-[acyl-carrier protein] <=> 3-Oxodecanoyl-[acp] + CO2 + Acyl-carrier protein (R04960, EC 2.3.1.179). Catalysed by 3-oxoacyl-[acyl-carrier-protein] synthase II: SSP1797.
Step 14: 3-Oxodecanoyl-[acp] <=> (3R)-3-Hydroxydecanoyl-[acyl-carrier protein]. (3R)-3-Hydroxydecanoyl-[acyl-carrier protein] + NADP+ <=> 3-Oxodecanoyl-[acp] + NADPH (R04534, EC 1.1.1.100). Catalysed by 3-oxoacyl-[acyl-carrier protein] reductase: SSP1485, SSP1530, SSP1538.
Step 15: (3R)-3-Hydroxydecanoyl-[acyl-carrier protein] <=> trans-Dec-2-enoyl-[acp]. (3R)-3-Hydroxydecanoyl-[acyl-carrier protein] <=> trans-Dec-2-enoyl-[acp] + H2O (R04535, EC 4.2.1.59). Catalysed by 3-hydroxyacyl-[acyl-carrier-protein] dehydratase: SSP0785.
Step 16: trans-Dec-2-enoyl-[acp] <=> Decanoyl-[acp]. Decanoyl-[acp] + NAD+ <=> trans-Dec-2-enoyl-[acp] + NADH + H+ (R04961, EC 1.3.1.9). Catalysed by enoyl-[acyl-carrier protein] reductase I: SSP1774. Alternatively: Decanoyl-[acp] + NADP+ <=> trans-Dec-2-enoyl-[acp] + NADPH + H+ (R04962, EC 1.3.1.10). Catalysed by enoyl-[acyl-carrier protein] reductase I: SSP1774.
Step 17: Decanoyl-[acp] + Malonyl-[acyl-carrier protein] => 3-Oxododecanoyl-[acp]. Decanoyl-[acp] + Malonyl-[acyl-carrier protein] <=> 3-Oxododecanoyl-[acp] + CO2 + Acyl-carrier protein (R04963, EC 2.3.1.179). Catalysed by 3-oxoacyl-[acyl-carrier-protein] synthase II: SSP1797.
Step 18: 3-Oxododecanoyl-[acp] <=> (3R)-3-Hydroxydodecanoyl-[acyl-carrier protein]. (3R)-3-Hydroxydodecanoyl-[acyl-carrier protein] + NADP+ <=> 3-Oxododecanoyl-[acp] + NADPH + H+ (R04964, EC 1.1.1.100). Catalysed by 3-oxoacyl-[acyl-carrier protein] reductase: SSP1485, SSP1530, SSP1538.
Step 19: (3R)-3-Hydroxydodecanoyl-[acyl-carrier protein] <=> trans-Dodec-2-enoyl-[acp]. (3R)-3-Hydroxydodecanoyl-[acyl-carrier protein] <=> trans-Dodec-2-enoyl-[acp] + H2O (R04965, EC 4.2.1.59). Catalysed by 3-hydroxyacyl-[acyl-carrier-protein] dehydratase: SSP0785.
Step 20: trans-Dodec-2-enoyl-[acp] <=> Dodecanoyl-[acyl-carrier protein]. Dodecanoyl-[acyl-carrier protein] + NAD+ <=> trans-Dodec-2-enoyl-[acp] + NADH + H+ (R04724, EC 1.3.1.9). Catalysed by enoyl-[acyl-carrier protein] reductase I: SSP1774. Alternatively: Dodecanoyl-[acyl-carrier protein] + NADP+ <=> trans-Dodec-2-enoyl-[acp] + NADPH + H+ (R04725, EC 1.3.1.10). Catalysed by enoyl-[acyl-carrier protein] reductase I: SSP1774.
Step 21: Dodecanoyl-[acyl-carrier protein] + Malonyl-[acyl-carrier protein] => 3-Oxotetradecanoyl-[acp]. Dodecanoyl-[acyl-carrier protein] + Malonyl-[acyl-carrier protein] <=> 3-Oxotetradecanoyl-[acp] + CO2 + Acyl-carrier protein (R04726, EC 2.3.1.179). Catalysed by 3-oxoacyl-[acyl-carrier-protein] synthase II: SSP1797.
Step 22: 3-Oxotetradecanoyl-[acp] <=> (3R)-3-Hydroxytetradecanoyl-[acyl-carrier protein]. (3R)-3-Hydroxytetradecanoyl-[acyl-carrier protein] + NADP+ <=> 3-Oxotetradecanoyl-[acp] + NADPH + H+ (R04566, EC 1.1.1.100). Catalysed by 3-oxoacyl-[acyl-carrier protein] reductase: SSP1485, SSP1530, SSP1538.
Step 23: (3R)-3-Hydroxytetradecanoyl-[acyl-carrier protein] <=> trans-Tetradec-2-enoyl-[acp]. (3R)-3-Hydroxytetradecanoyl-[acyl-carrier protein] <=> trans-Tetradec-2-enoyl-[acp] + H2O (R04568, EC 4.2.1.59). Catalysed by 3-hydroxyacyl-[acyl-carrier-protein] dehydratase: SSP0785.
Step 24: trans-Tetradec-2-enoyl-[acp] <=> Tetradecanoyl-[acp]. Tetradecanoyl-[acp] + NAD+ <=> trans-Tetradec-2-enoyl-[acp] + NADH + H+ (R04966, EC 1.3.1.9). Catalysed by enoyl-[acyl-carrier protein] reductase I: SSP1774. Alternatively: Tetradecanoyl-[acp] + NADP+ <=> trans-Tetradec-2-enoyl-[acp] + NADPH + H+ (R04967, EC 1.3.1.10). Catalysed by enoyl-[acyl-carrier protein] reductase I: SSP1774.
Step 25: Tetradecanoyl-[acp] + Malonyl-[acyl-carrier protein] => 3-Oxohexadecanoyl-[acp]. Tetradecanoyl-[acp] + Malonyl-[acyl-carrier protein] <=> 3-Oxohexadecanoyl-[acp] + CO2 + Acyl-carrier protein (R04968, EC 2.3.1.179). Catalysed by 3-oxoacyl-[acyl-carrier-protein] synthase II: SSP1797.
Step 26: 3-Oxohexadecanoyl-[acp] <=> (3R)-3-Hydroxypalmitoyl-[acyl-carrier protein]. (3R)-3-Hydroxypalmitoyl-[acyl-carrier protein] + NADP+ <=> 3-Oxohexadecanoyl-[acp] + NADPH + H+ (R04543, EC 1.1.1.100). Catalysed by 3-oxoacyl-[acyl-carrier protein] reductase: SSP1485, SSP1530, SSP1538.
Step 27: (3R)-3-Hydroxypalmitoyl-[acyl-carrier protein] <=> trans-Hexadec-2-enoyl-[acp]. (3R)-3-Hydroxypalmitoyl-[acyl-carrier protein] <=> trans-Hexadec-2-enoyl-[acp] + H2O (R04544, EC 4.2.1.59). Catalysed by 3-hydroxyacyl-[acyl-carrier-protein] dehydratase: SSP0785.
Step 28: trans-Hexadec-2-enoyl-[acp] <=> Hexadecanoyl-[acp]. Hexadecanoyl-[acp] + NAD+ <=> trans-Hexadec-2-enoyl-[acp] + NADH + H+ (R04969, EC 1.3.1.9). Catalysed by enoyl-[acyl-carrier protein] reductase I: SSP1774. Alternatively: Hexadecanoyl-[acp] + NADP+ <=> trans-Hexadec-2-enoyl-[acp] + NADPH + H+ (R04970, EC 1.3.1.10). Catalysed by enoyl-[acyl-carrier protein] reductase I: SSP1774.

[Reaction sequence 2 (genes listed for only part of it)]
Step 1: Acetyl-CoA <=> Malonyl-CoA. ATP + Acetyl-CoA + HCO3- <=> ADP + Orthophosphate + Malonyl-CoA (R00742, EC 6.4.1.2). Catalysed by acetyl-CoA carboxylase, biotin carboxylase subunit: SSP1156, SSP1228; acetyl-CoA carboxylase carboxyl transferase subunit alpha: SSP1067; acetyl-CoA carboxylase carboxyl transferase subunit beta: SSP1066; acetyl-CoA carboxylase biotin carboxyl carrier protein: SSP1155, SSP1227.
Step 2: Malonyl-CoA => Malonyl-[acyl-carrier protein]. Malonyl-CoA + Acyl-carrier protein <=> CoA + Malonyl-[acyl-carrier protein] (R01626, EC 2.3.1.39). Catalysed by [acyl-carrier-protein] S-malonyltransferase: SSP1539.
Step 3: From the substrate of step 1: Acetyl-CoA => Acetyl-[acyl-carrier protein]. Reaction R01624. No gene is listed for this step.
Step 4: Acetyl-[acyl-carrier protein] + Malonyl-[acyl-carrier protein] => Acetoacetyl-[acp]. Reaction R04355 (SSP1797), as in step 1 of reaction sequence 1.
  Alternative to steps 3-4: Acetyl-CoA + Malonyl-[acyl-carrier protein] => Acetoacetyl-[acp]. Acetyl-CoA + Malonyl-[acyl-carrier protein] <=> Acetoacetyl-[acp] + CoA + CO2 (R10707, EC 2.3.1.180). Catalysed by 3-oxoacyl-[acyl-carrier-protein] synthase III: SSP1798.

[Further reactions]
  Hexadecanoic acid => Palmitoyl-CoA. ATP + Hexadecanoic acid + CoA <=> AMP + Palmitoyl-CoA + Diphosphate (R01280, EC 6.2.1.3). Catalysed by long-chain-fatty-acid---CoA ligase: SSP2426.
  Acyl-[acyl-carrier protein] + Malonyl-[acyl-carrier protein] => 3-Oxoacyl-[acyl-carrier protein]. Acyl-[acyl-carrier protein] + Malonyl-[acyl-carrier protein] <=> 3-Oxoacyl-[acyl-carrier protein] + CO2 + Acyl-carrier protein (R02768, EC 2.3.1.179). Catalysed by 3-oxoacyl-[acyl-carrier-protein] synthase II: SSP1797.
  3-Oxoacyl-[acyl-carrier protein] <=> (3R)-3-Hydroxyacyl-[acyl-carrier protein]. (3R)-3-Hydroxyacyl-[acyl-carrier protein] + NADP+ <=> 3-Oxoacyl-[acyl-carrier protein] + NADPH + H+ (R02767, EC 1.1.1.100). Catalysed by 3-oxoacyl-[acyl-carrier protein] reductase: SSP1485, SSP1530, SSP1538.
  (3R)-3-Hydroxyacyl-[acyl-carrier protein] <=> trans-2,3-Dehydroacyl-[acyl-carrier protein]. (3R)-3-Hydroxyacyl-[acyl-carrier protein] <=> trans-2,3-Dehydroacyl-[acyl-carrier protein] + H2O (R10208, EC 4.2.1.59). Catalysed by 3-hydroxyacyl-[acyl-carrier-protein] dehydratase: SSP0785.
  trans-2,3-Dehydroacyl-[acyl-carrier protein] <=> Acyl-[acyl-carrier protein]. Acyl-[acyl-carrier protein] + NAD+ <=> trans-2,3-Dehydroacyl-[acyl-carrier protein] + NADH + H+ (R01403, EC 1.3.1.9). Catalysed by enoyl-[acyl-carrier protein] reductase I: SSP1774.
  trans-2,3-Dehydroacyl-[acyl-carrier protein] <=> Acyl-[acyl-carrier protein]. Acyl-[acyl-carrier protein] + NADP+ <=> trans-2,3-Dehydroacyl-[acyl-carrier protein] + NADPH + H+ (R01404, EC 1.3.1.10). Catalysed by enoyl-[acyl-carrier protein] reductase I: SSP1774.
  Hexadecanoyl-[acp] + Malonyl-[acyl-carrier protein] => 3-Oxostearoyl-[acp]. Hexadecanoyl-[acp] + Malonyl-[acyl-carrier protein] <=> 3-Oxostearoyl-[acp] + Acyl-carrier protein + CO2 (R07762, EC 2.3.1.179). Catalysed by 3-oxoacyl-[acyl-carrier-protein] synthase II: SSP1797.
  3-Oxostearoyl-[acp] <=> (3R)-3-Hydroxyoctadecanoyl-[acyl-carrier protein]. 3-Oxostearoyl-[acp] + NADPH + H+ <=> (3R)-3-Hydroxyoctadecanoyl-[acyl-carrier protein] + NADP+ (R07763, EC 1.1.1.100). Catalysed by 3-oxoacyl-[acyl-carrier protein] reductase: SSP1485, SSP1530, SSP1538.
  (3R)-3-Hydroxyoctadecanoyl-[acyl-carrier protein] <=> (2E)-Octadecenoyl-[acp]. (3R)-3-Hydroxyoctadecanoyl-[acyl-carrier protein] <=> (2E)-Octadecenoyl-[acp] + H2O (R07764, EC 2.3.1.-, 4.2.1.-). Catalysed by 3-hydroxyacyl-[acyl-carrier-protein] dehydratase: SSP0785.
  (2E)-Octadecenoyl-[acp] <=> Octadecanoyl-[acyl-carrier protein]. (2E)-Octadecenoyl-[acp] + NADH + H+ <=> Octadecanoyl-[acyl-carrier protein] + NAD+ (R07765, EC 1.3.1.9). Catalysed by enoyl-[acyl-carrier protein] reductase I: SSP1774.
  Long-chain fatty acid => Long-chain acyl-CoA. ATP + Long-chain fatty acid + CoA <=> AMP + Diphosphate + Long-chain acyl-CoA (R00390, EC 6.2.1.3). Catalysed by long-chain-fatty-acid---CoA ligase: SSP2426.

[Other genes on the map]
  SSP1537: acyl carrier protein [K02078]

[Compounds on the reference map, across all species]
Acetyl-CoA; Malonyl-CoA; Palmitoyl-CoA; Acyl-[acyl-carrier protein]; Acyl-carrier protein; Hexadecanoic acid; Malonate; Long-chain fatty acid; 3-Oxoacyl-[acyl-carrier protein]; trans-2,3-Dehydroacyl-[acyl-carrier protein]; (9Z)-Octadecenoic acid; Oleoyl-[acyl-carrier protein]; Malonyl-[acyl-carrier protein]; (3R)-3-Hydroxyacyl-[acyl-carrier protein]; Octadecanoic acid; Decanoic acid; Dodecanoic acid; Long-chain acyl-CoA; Acetyl-[acyl-carrier protein]; Octadecanoyl-[acyl-carrier protein]; cis-Dec-3-enoyl-[acp]; But-2-enoyl-[acyl-carrier protein]; (3R)-3-Hydroxybutanoyl-[acyl-carrier protein]; (3R)-3-Hydroxydecanoyl-[acyl-carrier protein]; (3R)-3-Hydroxyoctanoyl-[acyl-carrier protein]; (3R)-3-Hydroxypalmitoyl-[acyl-carrier protein]; (3R)-3-Hydroxytetradecanoyl-[acyl-carrier protein]; Dodecanoyl-[acyl-carrier protein]; Acetoacetyl-[acp]; Butyryl-[acp]; 3-Oxohexanoyl-[acp]; (3R)-3-Hydroxyhexanoyl-[acyl-carrier protein]; trans-Hex-2-enoyl-[acp]; Hexanoyl-[acp]; 3-Oxooctanoyl-[acp]; trans-Oct-2-enoyl-[acp]; Octanoyl-[acp]; 3-Oxodecanoyl-[acp]; trans-Dec-2-enoyl-[acp]; Decanoyl-[acp]; 3-Oxododecanoyl-[acp]; (3R)-3-Hydroxydodecanoyl-[acyl-carrier protein]; trans-Dodec-2-enoyl-[acp]; 3-Oxotetradecanoyl-[acp]; trans-Tetradec-2-enoyl-[acp]; Tetradecanoyl-[acp]; 3-Oxohexadecanoyl-[acp]; trans-Hexadec-2-enoyl-[acp]; Hexadecanoyl-[acp]; Octanoic acid; Tetradecanoic acid; (9Z)-Hexadecenoic acid; 3-Oxostearoyl-[acp]; (3R)-3-Hydroxyoctadecanoyl-[acyl-carrier protein]; (2E)-Octadecenoyl-[acp]; Hexadecenoyl-[acyl-carrier protein]; Long-chain acyl-[acyl-carrier protein]; n-7 Unsaturated acyl-[acyl-carrier protein]

The pathway described above: Fatty acid biosynthesis - Staphylococcus saprophyticus
KEGG pathway ssp00061
Class: Metabolism > Lipid metabolism

[Modules complete in this genome]
  beta-Oxidation, acyl-CoA synthesis (M00086)
  Fatty acid biosynthesis, initiation (M00082)
  Fatty acid biosynthesis, elongation (M00083)

[Related pathways]
  Citrate cycle (TCA cycle); Fatty acid degradation; beta-Alanine metabolism; Glycerolipid metabolism; Glycerophospholipid metabolism; Pyruvate metabolism; Lipoic acid metabolism
